Formaldehyde degradation in Halanaerobium hydrogeniformans

Class: One-carbon metabolism. Proteins placed by automatic annotation (unreviewed entries).

Sub-pathway: formate from formaldehyde (H(4)MPT route)
Step 3 of 5: methenyltetrahydromethanopterin cyclohydrolase (EC 3.5.4.27). Genes: mch (Halsa_0947, E4RM62)
  5,10-methenyl-5,6,7,8-tetrahydromethanopterin + H2O = N(5)-formyl-5,6,7,8-tetrahydromethanopterin + H(+) [RHEA:19053]
Step 4 of 5: formylmethanofuran--tetrahydromethanopterin N-formyltransferase (EC 2.3.1.101). Genes: ffsA (Halsa_0945, E4RM60)
  N-formylmethanofuran + 5,6,7,8-tetrahydromethanopterin + H(+) = N(5)-formyl-5,6,7,8-tetrahydromethanopterin + methanofuran [RHEA:18061]
